L-histidine biosynthesis in Nocardiopsis gilva YIM 90087

Class: Amino-acid biosynthesis. Proteins placed by automatic annotation (unreviewed entries).

Sub-pathway: L-histidine from 5-phospho-alpha-D-ribose 1-diphosphate
Step 1 of 9: ATP phosphoribosyltransferase (EC 2.4.2.17). Genes: hisG (CDO52_03350, A0A223S1D3)
  1-(5-phospho-beta-D-ribosyl)-ATP + diphosphate = 5-phospho-alpha-D-ribose 1-diphosphate + ATP [RHEA:18473]
Step 2 of 9: phosphoribosyl-ATP diphosphatase (EC 3.6.1.31). Genes: hisE (CDO52_03345, A0A223S1E9)
  1-(5-phospho-beta-D-ribosyl)-ATP + H2O = 1-(5-phospho-beta-D-ribosyl)-5'-AMP + diphosphate + H(+) [RHEA:22828]
Step 3 of 9: phosphoribosyl-AMP cyclohydrolase (EC 3.5.4.19); phosphoribosyl-ATP diphosphatase (EC 3.6.1.31). Genes: hisI (CDO52_12375, A0A223S5T8)
  1-(5-phospho-beta-D-ribosyl)-5'-AMP + H2O = 1-(5-phospho-beta-D-ribosyl)-5-[(5-phospho-beta-D-ribosylamino)methylideneamino]imidazole-4-carboxamide [RHEA:20049]
  1-(5-phospho-beta-D-ribosyl)-ATP + H2O = 1-(5-phospho-beta-D-ribosyl)-5'-AMP + diphosphate + H(+) [RHEA:22828]
Step 4 of 9: 1-(5-phosphoribosyl)-5-[(5-phosphoribosylamino)methylideneamino]imidazole-4-carboxamide isomerase (EC 5.3.1.16). Genes: hisA (CDO52_12345, A0A223S604)
  1-(5-phospho-beta-D-ribosyl)-5-[(5-phospho-beta-D-ribosylamino)methylideneamino]imidazole-4-carboxamide = 5-[(5-phospho-1-deoxy-D-ribulos-1-ylimino)methylamino]-1-(5-phospho-beta-D-ribosyl)imidazole-4-carboxamide [RHEA:15469]
Step 5 of 9: imidazole glycerol-phosphate synthase (EC 4.3.2.10). Genes: hisF (CDO52_12350, A0A223S5S3)
  5-[(5-phospho-1-deoxy-D-ribulos-1-ylimino)methylamino]-1-(5-phospho-beta-D-ribosyl)imidazole-4-carboxamide + L-glutamine = D-erythro-1-(imidazol-4-yl)glycerol 3-phosphate + 5-amino-1-(5-phospho-beta-D-ribosyl)imidazole-4-carboxamide + L-glutamate + H(+) [RHEA:24793]
Step 5 of 9: imidazole glycerol-phosphate synthase (EC 4.3.2.10); glutaminase (EC 3.5.1.2). Genes: hisH (CDO52_12340, A0A223S5S1)
  5-[(5-phospho-1-deoxy-D-ribulos-1-ylimino)methylamino]-1-(5-phospho-beta-D-ribosyl)imidazole-4-carboxamide + L-glutamine = D-erythro-1-(imidazol-4-yl)glycerol 3-phosphate + 5-amino-1-(5-phospho-beta-D-ribosyl)imidazole-4-carboxamide + L-glutamate + H(+) [RHEA:24793]
  L-glutamine + H2O = L-glutamate + NH4(+) [RHEA:15889]
Step 6 of 9: imidazoleglycerol-phosphate dehydratase (EC 4.2.1.19). Genes: hisB (CDO52_12335, A0A223S5S6)
  D-erythro-1-(imidazol-4-yl)glycerol 3-phosphate = 3-(imidazol-4-yl)-2-oxopropyl phosphate + H2O [RHEA:11040]
Step 7 of 9: histidinol-phosphate transaminase (EC 2.6.1.9). Genes: hisC (CDO52_12330, A0A223S5S5)
  L-histidinol phosphate + 2-oxoglutarate = 3-(imidazol-4-yl)-2-oxopropyl phosphate + L-glutamate [RHEA:23744]
Step 8 of 9: histidinol-phosphatase (EC 3.1.3.15). Genes: hisN (CDO52_07995, A0A223S3P6)
  L-histidinol phosphate + H2O = L-histidinol + phosphate [RHEA:14465]
